Prephenate biosynthesis in Cladophialophora bantiana CBS 173.52

Class: Metabolic intermediate biosynthesis. Proteins placed by automatic annotation (unreviewed entries).

Sub-pathway: prephenate from chorismate
Step 1 of 1: chorismate mutase (EC 5.4.99.5). Genes: Z519_05518 (A0A0D2G6H3)
  chorismate = prephenate [RHEA:13897]
